UFC1: predicted functional interactions
Reactome functional interaction network. Organism: Homo sapiens.

- UFC1 has a predicted functional interaction (classifier score) with UBA5 (0.99), UFM1 (0.99).